Organism: Lactuca sativa
Source: MapMan bin assignment (PLAZA 5.0)

Genes assigned to this bin (1):
- Lsat_1_v5_gn_5_68981

MapMan bin: Cell cycle organisation > cell cycle control > cyclin-dependent regulation > cyclin-dependent protein kinase complex > catalytic component CDKE
Identifier: 13.1.1.2.5
Parent bin: Cell cycle organisation > cell cycle control > cyclin-dependent regulation > cyclin-dependent protein kinase complex
